Fatty acid activation in Oceanococcus atlanticus 22II S10r2
Subsystem of EMBL GEMs Oceanococcus atlanticus 22II S10r2, a genome-scale metabolic model of Oceanococcus atlanticus 22II S10r2. It holds 3 reactions and 5 genes.
The model file names no subsystems; reactions are grouped by the subsystem or pathway that their identifiers have in BiGG, VMH, KEGG or MetaCyc, so a group may be only a fragment of its pathway.

- ATP + CoA + Hexadecanoate (n-C16:0) -> AMP + Palmitoyl-CoA (n-C16:0CoA) + Diphosphate in the cytosol. Fatty acid  CoA ligase  hexadecanoate (EC 6.2.1.3), encoded by WP_083559206.1 or WP_083559276.1 or WP_083559640.1 or WP_083559945.1 or WP_083562206.1.
- ATP + CoA + Hexadecenoate (n-C16:1) -> AMP + Hexadecenoyl-CoA (n-C16:1CoA) + Diphosphate in the cytosol. Fatty acid  CoA ligase  hexadecenoate, encoded by WP_083559206.1 or WP_083559276.1.
- ATP + CoA + Octadecenoate (n-C18:1) -> AMP + Octadecenoyl-CoA (n-C18:1CoA) + Diphosphate in the cytosol. Fatty acid  CoA ligase  octadecenoate, encoded by WP_083559206.1 or WP_083559276.1.

Genes: WP_083559206.1, WP_083559276.1, WP_083559640.1, WP_083559945.1, WP_083562206.1